DNA damage response > base excision repair (BER) > DNA repair protein (XRCC1)
Vaccinium macrocarpon, MapMan bin assignment (PLAZA 5.0)

Identifier: 14.5.7
Parent bin: DNA damage response > base excision repair (BER)

Genes assigned to this bin (1):
- vmacro18934
